A KEGG organism pathway
Organism: Panthera uncia (snow leopard) (Eukaryotes > Animals > Mammals > Carnivora)
Genes are placed on KEGG's reference pathway by orthology. The organism may not use every step.

[Interactions and regulation (reference wiring, genes placed by orthology)]
* Estradiol-17beta binds the complex of NCOA1/NCOA3 + FOS/JUN/SP1 + ESR2.
* ESR2 induces expression of CCND1 and MYC.
* Estradiol-17beta binds ESR2.
* Progesterone binds PGR.
* Estradiol-17beta binds the complex of NCOA1/NCOA3 + ESR2.
* Progesterone binds the complex of PGR + NCOA1/NCOA3.
* FGF1 group (FGF1, FGF2, FGF7, FGF3, FGF4, FGF6, FGF5, FGF17, FGF20, FGF22, FGF16, FGF8, FGF9, FGF10, FGF19, FGF21, FGF23) activates FGFR1.
* FGFR1 activates SHC1 group (SHC1, SHC2, SHC3, SHC4) and PIK3CD group (PIK3CD, PIK3CB, PIK3CA, PIK3R3, PIK3R2, PIK3R1).
* SHC1 group activates GRB2.
* GRB2 activates SOS2/125917913 [SOS]/125917917 [SOS].
* SOS2/125917913 [SOS]/125917917 [SOS] activates HRAS/KRAS/NRAS.
* HRAS/KRAS/NRAS activates ARAF/BRAF/RAF1.
* ARAF/BRAF/RAF1 activates MAP2K1/125918032 [MAP2K2]/125918034 [MAP2K2] by phosphorylation.
* MAP2K1/125918032 [MAP2K2]/125918034 [MAP2K2] activates MAPK1/MAPK3 by phosphorylation.
* PIK3CD group activates Phosphatidylinositol-3,4,5-trisphosphate.
* Phosphatidylinositol-3,4,5-trisphosphate activates AKT1/AKT2/AKT3.
* AKT1/AKT2/AKT3 indirectly activates MTOR.
* MTOR activates RPS6KB1/RPS6KB2.
* ERBB2 activates SHC1 group and PIK3CD group.
* PTEN inhibits Phosphatidylinositol-3,4,5-trisphosphate by dephosphorylation.
* PGR induces expression of WNT1/WNT4 and TNFSF11.
* IGF1 activates IGF1R.
* IGF1R activates SHC1 group and PIK3CD group.
* EGF activates EGFR.
* EGFR activates SHC1 group and PIK3CD group.
* TP53 has lost its interaction with CDKN1A, GADD45A/GADD45G/GADD45B, BAX, BAK1, DDB2 and POLK.
* The complex of CDK4/CDK6 + CCND1 phosphorylates RB1.
* RB1 dissociates from E2F1/E2F2/E2F3.
* JAG1/JAG2 activates NOTCH1 group (NOTCH1, NOTCH2, NOTCH3, NOTCH4).
* NOTCH1 group induces expression of ERBB2, HES1/HES5, HEYL/HEY1/HEY2 and FLT4.
* HES1/HES5 induces expression of CCND1, CDKN1A, MYC, NFKB2 and ERBB2.
* HEYL/HEY1/HEY2 induces expression of CCND1, CDKN1A, MYC, NFKB2 and ERBB2.
* KIT activates SHC1 group and PIK3CD group.
* DLL4/DLL3/DLL1 activates NOTCH1 group.
* WNT2B group (WNT2B, WNT2, WNT3, WNT3A, WNT4, WNT5B, WNT5A, WNT6, WNT7B, WNT7A, WNT8B, WNT8A, WNT10A, WNT10B, WNT11, WNT16, WNT1) activates the complex of LRP5/LRP6 + FZD7 group (FZD7, FZD1, FZD2, FZD3, FZD4, FZD5, FZD8, FZD6, FZD10, FZD9).
* FZD7 group activates DVL1/DVL3/DVL2.
* DVL1/DVL3/DVL2 inhibits GSK3B.
* GSK3B inhibits CTNNB1 by phosphorylation.
* GSK3B binds AXIN1.
* AXIN1 binds APC/125917039 [APC]/125917782 [APC].
* CTNNB1 binds CSNK1A1.
* CTNNB1 activates TCF7 group (TCF7, TCF7L1, TCF7L2, LEF1).
* TCF7 group induces expression of MYC and CCND1.
* FRAT1/FRAT2 binds DVL1/DVL3/DVL2.

[Genes]
* WNT2B (125912240): wingless-type MMTV integration site family, member 2 [K00182]
* WNT2 (125930076): wingless-type MMTV integration site family, member 2 [K00182]
* WNT3 (125927692): wingless-type MMTV integration site family, member 3 [K00312]
* WNT3A (125934822): wingless-type MMTV integration site family, member 3 [K00312]
* WNT4 (125913720): wingless-type MMTV integration site family, member 4 [K00408]
* WNT5B (125920070): wingless-type MMTV integration site family, member 5 [K00444]
* WNT5A (125929490): wingless-type MMTV integration site family, member 5 [K00444]
* WNT6 (125911162): wingless-type MMTV integration site family, member 6 [K00445]
* WNT7B (125919709): wingless-type MMTV integration site family, member 7 [K00572]
* WNT7A (125929663): wingless-type MMTV integration site family, member 7 [K00572]
* WNT8B (125933437): wingless-type MMTV integration site family, member 8 [K00714]
* WNT8A (125935540): wingless-type MMTV integration site family, member 8 [K00714]
* PIK3CD (125913143): LOW QUALITY PROTEIN: phosphatidylinositol 4,5-bisphosphate 3-kinase catalytic subunit delta isoform [K00922; EC 2.7.1.153]
* PIK3CB (125921289): phosphatidylinositol 4,5-bisphosphate 3-kinase catalytic subunit beta isoform isoform X1 [K00922; EC 2.7.1.153]
* PIK3CA (125921850): phosphatidylinositol 4,5-bisphosphate 3-kinase catalytic subunit alpha isoform [K00922; EC 2.7.1.153]
* PTEN (125933550): phosphatidylinositol 3,4,5-trisphosphate 3-phosphatase and dual-specificity protein phosphatase PTEN [K01110; EC 3.1.3.16, 3.1.3.48, 3.1.3.67]
* WNT10A (125911171): wingless-type MMTV integration site family, member 10 [K01357]
* WNT10B (125920404): wingless-type MMTV integration site family, member 10 [K01357]
* WNT11 (125914412): wingless-type MMTV integration site family, member 11 [K01384]
* WNT16 (125931011): wingless-type MMTV integration site family, member 16 [K01558]
* 125917039: adenomatous polyposis coli protein 2-like isoform X1 [K02085]
* 125917782: adenomatous polyposis coli protein 2-like isoform X1 [K02085]
* APC (125934374): adenomatous polyposis coli protein isoform X1 [K02085]
* CDK4 (125919257): cyclin-dependent kinase 4 isoform X1 [K02089; EC 2.7.11.22]
* CDK6 (125930419): cyclin-dependent kinase 6 [K02091; EC 2.7.11.22]
* CTNNB1 (125921400): catenin beta 1 [K02105]
* AXIN1 (125928387): axin-1 isoform X1 [K02157]
* BAX (125915138): apoptosis regulator BAX [K02159]
* FZD2 (125926635): frizzled 2 [K02235]
* FZD3 (125923798): frizzled 3 [K02329]
* DVL1 (125913233): segment polarity protein dishevelled [K02353]
* DVL3 (125921126): segment polarity protein dishevelled [K02353]
* DVL2 (125927067): segment polarity protein dishevelled [K02353]
* FZD4 (125938072): frizzled-4 [K02354]
* FZD5 (125911259): frizzled 5/8 [K02375]
* FZD8 (125919776): frizzled 5/8 [K02375]
* FZD6 (125924487): frizzled 6 [K02376]
* FZD7 (125911307): frizzled 1/7 [K02432]
* FZD1 (125929896): frizzled 1/7 [K02432]
* NOTCH1 (125923906): Notch 1 [K02599]
* TCF7 (125935489): transcription factor 7 isoform X1 [K02620]
* PIK3R3 (125913493): phosphatidylinositol 3-kinase regulatory subunit gamma isoform X1 [K02649]
* PIK3R2 (125929237): phosphatidylinositol 3-kinase regulatory subunit beta isoform X1 [K02649]
* PIK3R1 (125935698): phosphatidylinositol 3-kinase regulatory subunit alpha isoform X1 [K02649]
* HRAS (125937753): GTPase HRas isoform X1 [K02833]
* FZD10 (125915041): frizzled-10 [K02842]
* FZD9 (125928505): frizzled-9 [K02842]
* LRP5 (125911115): low-density lipoprotein receptor-related protein 5 [K03068]
* LRP6 (125920089): low-density lipoprotein receptor-related protein 6 [K03068]
* FRAT1 (125932834): frequently rearranged in advanced T-cell lymphomas 1 [K03069]
* GSK3B (125921776): glycogen synthase kinase-3 beta isoform X1 [K03083; EC 2.7.11.26]
* FRAT2 (125932835): frequently rearranged in advanced T-cell lymphomas 2 [K03096]
* SOS2 (125909520): son of sevenless [K03099]
* 125917913: son of sevenless [K03099]
* 125917917: son of sevenless [K03099]
* WNT1 (125920405): wingless-type MMTV integration site family, member 1 [K03209]
* POLK (125935748): DNA polymerase kappa isoform X1 [K03511; EC 2.7.7.7]
* EGF (125923024): pro-epidermal growth factor isoform X1 [K04357]
* FGF7 (125908857): fibroblast growth factor 7 [K04358]
* FGF3 (125911102): fibroblast growth factor 3 [K04358]
* FGF4 (125915576): fibroblast growth factor 4 [K04358]
* FGF6 (125918741): fibroblast growth factor 6 [K04358]
* FGF5 (125922856): fibroblast growth factor 5 [K04358]
* FGF17 (125923316): fibroblast growth factor 17 [K04358]
* FGF20 (125923425): fibroblast growth factor 20 [K04358]
* FGF22 (125928773): fibroblast growth factor 22 [K04358]
* FGF16 (125931780): fibroblast growth factor 16 [K04358]
* FGF8 (125932896): fibroblast growth factor 8 [K04358]
* FGF9 (125934060): fibroblast growth factor 9 isoform X1 [K04358]
* FGF10 (125934607): fibroblast growth factor 10 [K04358]
* EGFR (125929783): epidermal growth factor receptor [K04361; EC 2.7.10.1]
* FGFR1 (125923281): fibroblast growth factor receptor 1 [K04362; EC 2.7.10.1]
* GRB2 (125926370): growth factor receptor-bound protein 2 [K04364]
* BRAF (125930477): serine/threonine-protein kinase B-raf [K04365; EC 2.7.11.1]
* RAF1 (125930728): RAF proto-oncogene serine/threonine-protein kinase isoform X1 [K04366; EC 2.7.11.1]
* MAP2K1 (125910082): dual specificity mitogen-activated protein kinase kinase 1 [K04368; EC 2.7.12.2]
* 125918032: dual specificity mitogen-activated protein kinase kinase 2 [K04369; EC 2.7.12.2]
* 125918034: dual specificity mitogen-activated protein kinase kinase 2 [K04369; EC 2.7.12.2]
* MAPK1 (125914884): mitogen-activated protein kinase 1 isoform X1 [K04371; EC 2.7.11.24]
* MAPK3 (125928028): mitogen-activated protein kinase 3 isoform X1 [K04371; EC 2.7.11.24]
* MYC (125924410): myc proto-oncogene protein [K04377]
* FOS (125909334): protein c-Fos [K04379]
* GADD45A (125912521): growth arrest and DNA damage-inducible protein GADD45 alpha [K04402]
* GADD45G (125929753): growth arrest and DNA damage-inducible protein GADD45 gamma [K04402]
* GADD45B (125930526): growth arrest and DNA damage-inducible protein GADD45 beta isoform X1 [K04402]
* JUN (125912547): transcription factor Jun [K04448]
* TP53 (125927023): LOW QUALITY PROTEIN: cellular tumor antigen p53 [K04451]
* AKT1 (125909102): RAC-alpha serine/threonine-protein kinase [K04456; EC 2.7.11.1]
* AKT2 (125915806): RAC-beta serine/threonine-protein kinase isoform X1 [K04456; EC 2.7.11.1]
* AKT3 (125925091): RAC-gamma serine/threonine-protein kinase isoform X1 [K04456; EC 2.7.11.1]
* NFKB2 (125932909): nuclear factor NF-kappa-B p100 subunit [K04469]
* TCF7L1 (125937396): transcription factor 7-like 1 isoform X1 [K04490]
* TCF7L2 (125932981): transcription factor 7-like 2 isoform X1 [K04491]
* LEF1 (125923001): lymphoid enhancer-binding factor 1 isoform X1 [K04492]
* CCND1 (125930010): G1/S-specific cyclin-D1 [K04503]
* SP1 (125919123): transcription factor Sp1 [K04684]
* RPS6KB1 (125926762): ribosomal protein S6 kinase beta-1 isoform X1 [K04688; EC 2.7.11.1]
* RPS6KB2 (125930574): ribosomal protein S6 kinase beta-2 isoform X1 [K04688; EC 2.7.11.1]
* ERBB2 (125926482): receptor tyrosine-protein kinase erbB-2 [K05083; EC 2.7.10.1]
* IGF1R (125910252): insulin-like growth factor 1 receptor [K05087; EC 2.7.10.1]
* KIT (125922732): mast/stem cell growth factor receptor Kit [K05091; EC 2.7.10.1]
* FLT4 (125934762): vascular endothelial growth factor receptor 3 isoform X1 [K05097; EC 2.7.10.1]
* IGF1 (125919488): insulin-like growth factor I isoform X1 [K05459]
* TNFSF11 (125933815): tumor necrosis factor ligand superfamily member 11 [K05473]
* DLL4 (125909877): delta [K06051]
* DLL3 (125915207): delta [K06051]
* DLL1 (125939075): delta [K06051]
* JAG1 (125936815): protein jagged-1 [K06052]
* HES1 (125921073): transcription factor HES-1 [K06054]
* HES5 (125913766): transcription factor HES-5 [K06055]
* SHC1 (125925730): SHC-transforming protein 1 [K06279]
* RB1 (125933773): retinoblastoma-associated protein isoform X1 [K06618]
* E2F3 (125908499): transcription factor E2F3 [K06620]
* CDKN1A (125938307): cyclin-dependent kinase inhibitor 1A [K06625]
* MTOR (125913121): serine/threonine-protein kinase mTOR [K07203; EC 2.7.11.1]
* KRAS (125918906): GTPase KRas isoform X1 [K07827]
* NRAS (125912218): GTPase NRas [K07828]
* ESR2 (125908725): estrogen receptor beta [K08551]
* PGR (125914903): progesterone receptor isoform X1 [K08556]
* BRCA2 (125933696): LOW QUALITY PROTEIN: breast cancer type 2 susceptibility protein [K08775]
* ARAF (125931647): serine/threonine-protein kinase A-Raf [K08845; EC 2.7.11.1]
* CSNK1A1 (125934572): casein kinase I isoform X1 [K08957; EC 2.7.11.1]
* HEYL (125912732): hairy/enhancer-of-split related with YRPW motif-like protein [K09091]
* HEY1 (125924594): hairy/enhancer-of-split related with YRPW motif protein 1 isoform X1 [K09091]
* HEY2 (125938895): hairy/enhancer-of-split related with YRPW motif protein 2 [K09091]
* NCOA1 (125937333): nuclear receptor coactivator 1 isoform X1 [K09101; EC 2.3.1.48]
* E2F2 (125912975): transcription factor E2F2 [K09389]
* DDB2 (125933993): DNA damage-binding protein 2 isoform X1 [K10140]
* BRCA1 (125926591): breast cancer type 1 susceptibility protein isoform X1 [K10605; EC 2.3.2.27]
* NCOA3 (125936064): nuclear receptor coactivator 3 isoform X1 [K11256; EC 2.3.1.48]
* BAK1 (125938359): Bcl-2 homologous antagonist/killer [K14021]
* SHC2 (125928763): SHC-transforming protein 2 [K17447]
* SHC3 (125929330): SHC-transforming protein 3 [K17448]
* SHC4 (125909988): SHC-transforming protein 4 [K17449]
* E2F1 (125936106): transcription factor E2F1 [K17454]
* FGF1 (125934898): fibroblast growth factor 1 isoform X1 [K18496]
* FGF2 (125923095): fibroblast growth factor 2 [K18497]
* NOTCH2 (125913263): Notch 2 [K20994]
* NOTCH3 (125929151): Notch 3 [K20995]
* NOTCH4 (125938190): Notch 4 [K20996]
* JAG2 (125909094): LOW QUALITY PROTEIN: protein jagged-2 [K21635]
* FGF23 (125918740): fibroblast growth factor 23 [K22428]
* FGF21 (125915130): fibroblast growth factor 21 [K22429]
* FGF19 (125911104): fibroblast growth factor 19 [K22603]

This pathway is Breast cancer - Panthera uncia (snow leopard).
KEGG pathway puc05224
Class: Human Diseases > Cancer: specific types
